A KEGG organism pathway
Organism: Paramuribaculum intestinale (Prokaryotes > Bacteria > Bacteroidota > Paramuribaculum)
Projected from a reference pathway through KEGG orthologs, so not all of it need apply to this organism.
Only part of this genome's gene assignments is listed here.

Genes:
* mraY (NF347_00410): phospho-N-acetylmuramoyl-pentapeptide-transferase [K01000; EC 2.7.8.13]
* NF347_10275: bifunctional UDP-N-acetylmuramoyl-tripeptide:D-alanyl-D-alanine ligase/alanine racemase [K01798; EC 5.1.1.1, 6.3.2.10]
* NF347_01185: D-alanine--D-alanine ligase [K01921; EC 6.3.2.4]
* NF347_01190: UDP-N-acetylmuramoyl-tripeptide--D-alanyl-D-alanine ligase [K01929; EC 6.3.2.10]
* murG (NF347_00395): undecaprenyldiphospho-muramoylpentapeptide beta-N-acetylglucosaminyltransferase [K02563; EC 2.4.1.227]

Name of this pathway: Vancomycin resistance - Paramuribaculum intestinale
KEGG pathway pii01502
Class: Human Diseases > Drug resistance: antimicrobial
